# Protein homeostasis > proteolysis > protease inhibitor activities > Cystatin protease inhibitor

Organism: Gossypium hirsutum
Source: MapMan bin assignment (PLAZA 5.0)

Genes assigned to this bin (25):
Gohir.A01G231300 Gohir.A02G016600 Gohir.A03G095800 Gohir.A06G153800 Gohir.A06G153900 Gohir.A06G154000 Gohir.A06G154100 Gohir.A06G173900 Gohir.A09G109500 Gohir.A09G208200 Gohir.A09G208300 Gohir.A09G208375 Gohir.A10G190300 Gohir.D01G221401 Gohir.D02G018300 Gohir.D02G113100 Gohir.D06G160600 Gohir.D06G160700 Gohir.D06G160800 Gohir.D06G183900 Gohir.D06G184000 Gohir.D09G106100 Gohir.D09G201700 Gohir.D09G201800 Gohir.D10G198100

Identifier: 19.4.6.5
Parent bin: Protein homeostasis > proteolysis > protease inhibitor activities
